Path2Models BMID000000141109: Reactions with no subsystem
Organism: Sulcia muelleri (strain DMIN)
89 reactions and 64 genes.

1. 3-isopropylmalate dehydratase, EC 4.2.1.33
   (2S)-2-isopropylmalate(2-) <-> (2R,3S)-3-isopropylmalate(2-)  (intracellular)
   Genes: DMIN_00400 or DMIN_00390 or MetaCyc_GH69_39_MONOMER or MetaCyc_GH69_40_MONOMER

2. RXN-13158.c, EC 1.1.1.85
   NAD(+) + (2R,3S)-3-isopropylmalate(2-) <-> NADH(2-) + CO(2) + 4-methyl-2-oxopentanoate  (intracellular)
   Genes: DMIN_00380 or MetaCyc_GH69_38_MONOMER

3. pyruvate:NAD+ 2-oxidoreductase (CoA-acetylating), EC 1.2.1.-, 1.2.1.51, 1.2.4.1, 1.8.1.4, 2.3.1.12
   CoA + pyruvate + NAD(+) <-> NADH(2-) + CO(2) + acetyl-CoA(4-)  (intracellular)
   Genes: DMIN_00990 or DMIN_01770 or DMIN_02070 or DMIN_02490 or DMIN_02500

4. MNXR61851_i, EC 2.3.1.9
   CoA + acetoacetyl-CoA <-> 2 acetyl-CoA(4-)  (intracellular)

5. MNXR55828_i, EC 2.3.1.12
   (R)-dihydrolipoamide + acetyl-CoA(4-) <-> CoA + S-acetyldihydrolipoamide  (intracellular)
   Genes: MetaCyc_GH69_251_MONOMER

6. MNXR24111_i, EC 2.3.1.12
   CoA + a [pyruvate dehydrogenase E2 protein] N6-S-acetyldihydrolipoyl-L-lysine <-> a [pyruvate dehydrogenase E2 protein] N6-dihydrolipoyl-L-lysine + acetyl-CoA(4-)  (intracellular)
   Genes: MetaCyc_GH69_251_MONOMER

7. MNXR24110_i, EC 1.8.1.4
   H(+) + NADH(2-) + a [pyruvate dehydrogenase E2 protein] N6-lipoyl-L-lysine <-> a [pyruvate dehydrogenase E2 protein] N6-dihydrolipoyl-L-lysine + NAD(+)  (intracellular)

8. 2-Oxoglutarate dehydrogenase complex, EC 1.2.1.52, 1.2.4.2, 1.8.1.4, 2.3.1.61
   CoA + 2-oxoglutarate + NAD(+) <-> NADH(2-) + CO(2) + succinyl-CoA(5-)  (intracellular)
   Genes: DMIN_00450 or DMIN_00990 or DMIN_01550 or DMIN_01770 or DMIN_01810 or DMIN_01820

9. 2-oxoglutarate:[dihydrolipoyllysine-residue succinyltransferase]-lipoyllysine 2-oxidoreductase (decarboxylating, acceptor-succinylating), EC 1.2.4.2
   2 H(+) + 2-oxoglutarate + Enzyme N6-(lipoyl)lysine <-> CO(2) + [Dihydrolipoyllysine-residue succinyltransferase] S-succinyldihydrolipoyllysine  (intracellular)
   Genes: DMIN_00450 or DMIN_00990 or DMIN_01550 or DMIN_01770 or DMIN_01810 or DMIN_01820

10. R03758, EC 1.1.1.103
   2 H(+) + L-2-amino-3-oxobutanoate <-> ammonioacetone + CO(2)  (intracellular)

11. MNXR63289_i
   H(+) + 2-acetyllactate + an oxidized electron acceptor <-> CO(2) + butane-2,3-dione + AH2  (intracellular)

12. NADH:acceptor oxidoreductase, EC 1.6.99.3, 1.6.99.5
   H(+) + NADH(2-) + an oxidized electron acceptor <-> AH2 + NAD(+)  (intracellular)
   Genes: MetaCyc_GH69_9_MONOMER

13. MNXR57578_i, EC 4.1.99.19
   2 H(+) + 2-iminoacetate + 5'-deoxyadenosine + L-methionine zwitterion + 4-methylphenol + an oxidized electron acceptor <-> S-adenosyl-L-methionine + AH2 + L-tyrosine zwitterion  (intracellular)

14. S-adenosyl-L-methionine:tRNA 5-methylaminomethyl-2-thiouridine methyltransferase, EC 2.1.1.61
   H(+) + S-adenosyl-L-homocysteine + tRNA containing 5-methylaminomethyl-2-thiouridylate <-> S-adenosyl-L-methionine + a tRNA containing 5-aminomethyl-2-thiouridine  (intracellular)
   Genes: MetaCyc_GH69_96_MONOMER

15. MNXR710_i, EC 2.1.1.163
   H(+) + S-adenosyl-L-homocysteine + menaquinol-8 <-> S-adenosyl-L-methionine + 2-demethylmenaquinol-8  (intracellular)
   Genes: MetaCyc_GH69_213_MONOMER

16. MNXR55224_i, EC 2.5.1.74
   H(+) + 1,4-dihydroxy-2-naphthoate + all-trans-Octaprenyl diphosphate <-> diphosphate(3-) + CO(2) + 2-demethylmenaquinol-8  (intracellular)
   Genes: MetaCyc_GH69_134_MONOMER

17. MNXR64016_i, EC 2.3.1.179
   a cis,cis-delta13,31-C50:2-[acp] + a malonyl-[acp] <-> a cis,cis-delta15,33-3-oxo-C52:2-[acp] + CO(2) + holo-[acyl-carrier protein]  (intracellular)
   Genes: MetaCyc_GH69_14_MONOMER

18. MNXR64070_i, EC 2.3.1.179
   a cis,cis-delta11,23-3-oxo-C42:2-[acp] + CO(2) + holo-[acyl-carrier protein] <-> a cis,cis-delta9,21-C40:2-[acp] + a malonyl-[acp]  (intracellular)
   Genes: MetaCyc_GH69_14_MONOMER

19. MNXR64081_i, EC 2.3.1.179
   a cis,cis-delta3,21-C40:2-[acp] + a malonyl-[acp] <-> a cis,cis-delta5,23-3-oxo-C42:2-[acp] + CO(2) + holo-[acyl-carrier protein]  (intracellular)
   Genes: MetaCyc_GH69_14_MONOMER

20. MNXR64090_i, EC 2.3.1.179
   a cis,cis-delta15,33-C52:2-[acp] + a malonyl-[acp] <-> a cis,cis-delta17,35-3-oxo-C54:2-[acp] + CO(2) + holo-[acyl-carrier protein]  (intracellular)
   Genes: MetaCyc_GH69_14_MONOMER

21. MNXR64030_i, EC 2.3.1.179
   a cis,cis-delta3,15-C34:2-[acp] + a malonyl-[acp] <-> a cis,cis-delta5,17-3-oxo-C36:2-[acp] + CO(2) + holo-[acyl-carrier protein]  (intracellular)
   Genes: MetaCyc_GH69_14_MONOMER

22. MNXR64046_i, EC 2.3.1.179
   a cis,cis-delta11,23-C42:2-[acp] + a malonyl-[acp] <-> a cis,cis-delta13,25-3-oxo-C44:2-[acp] + CO(2) + holo-[acyl-carrier protein]  (intracellular)
   Genes: MetaCyc_GH69_14_MONOMER

23. MNXR64060_i, EC 2.3.1.179
   a cis,cis-delta13,25-C44:2-[acp] + a malonyl-[acp] <-> a cis,cis-delta15,27-3-oxo-C46:2-[acp] + CO(2) + holo-[acyl-carrier protein]  (intracellular)
   Genes: MetaCyc_GH69_14_MONOMER

24. MNXR64087_i, EC 2.3.1.179
   a cis,cis-delta17,29-C48:2-[acp] + a malonyl-[acp] <-> a cis,cis-delta19,31-3-oxo-C50:2-[acp] + CO(2) + holo-[acyl-carrier protein]  (intracellular)
   Genes: MetaCyc_GH69_14_MONOMER

25. MNXR64055_i, EC 2.3.1.179
   a cis,cis-delta17,35-C54:2-[acp] + a malonyl-[acp] <-> a cis,cis-delta19,37-3-oxo-C56:2-[acp] + CO(2) + holo-[acyl-carrier protein]  (intracellular)
   Genes: MetaCyc_GH69_14_MONOMER

26. MNXR64023_i, EC 2.3.1.179
   a cis,cis-delta7,19-C38:2-[acp] + a malonyl-[acp] <-> a cis,cis-delta9,21-3-oxo-C40:2-[acp] + CO(2) + holo-[acyl-carrier protein]  (intracellular)
   Genes: MetaCyc_GH69_14_MONOMER

27. MNXR64010_i, EC 2.3.1.179
   a cis,cis-delta11,29-C48:2-[acp] + a malonyl-[acp] <-> a cis,cis-delta13,31-3-oxo-C50:2-[acp] + CO(2) + holo-[acyl-carrier protein]  (intracellular)
   Genes: MetaCyc_GH69_14_MONOMER

28. MNXR64076_i, EC 2.3.1.179
   a cis,cis-delta15,27-C46:2-[acp] + a malonyl-[acp] <-> a cis,cis-delta17,29-3-oxo-C48:2-[acp] + CO(2) + holo-[acyl-carrier protein]  (intracellular)
   Genes: MetaCyc_GH69_14_MONOMER

29. MNXR64048_i, EC 2.3.1.179
   a cis,cis-delta5,23-C42:2-[acp] + a malonyl-[acp] <-> a cis,cis-delta7,25-3-oxo-C44:2-[acp] + CO(2) + holo-[acyl-carrier protein]  (intracellular)
   Genes: MetaCyc_GH69_14_MONOMER

30. MNXR36778_i, EC 2.3.1.179
   a 3-oxo-cis-vaccenoyl-[acp] + CO(2) + holo-[acyl-carrier protein] <-> a palmitoleoyl-[acp] + a malonyl-[acp]  (intracellular)
   Genes: MetaCyc_GH69_14_MONOMER

31. MNXR64088_i, EC 2.3.1.179
   a cis,cis-delta5,17-C36:2-[acp] + a malonyl-[acp] <-> a cis,cis-delta7,19-3-oxo-C38:2-[acp] + CO(2) + holo-[acyl-carrier protein]  (intracellular)
   Genes: MetaCyc_GH69_14_MONOMER

32. MNXR64071_i, EC 2.3.1.179
   a malonyl-[acp] + a cis,cis-delta19-37-C56:2-[acp] <-> a cis,cis-delta21,39-3-oxo-C58:2-[acp] + CO(2) + holo-[acyl-carrier protein]  (intracellular)
   Genes: MetaCyc_GH69_14_MONOMER

33. MNXR64082_i, EC 2.3.1.179
   a cis,cis-delta11,29-3-oxo-C48:2-[acp] + CO(2) + holo-[acyl-carrier protein] <-> a cis,cis-delta9,27-C46:2-[acp] + a malonyl-[acp]  (intracellular)
   Genes: MetaCyc_GH69_14_MONOMER

34. MNXR64069_i, EC 2.3.1.179
   a cis,cis-delta7,25-C44:2-[acp] + a malonyl-[acp] <-> a cis,cis-delta9,27-3-oxo-C46:2-[acp] + CO(2) + holo-[acyl-carrier protein]  (intracellular)
   Genes: MetaCyc_GH69_14_MONOMER

35. MNXR63989_i, EC 2.3.1.181
   an octanoyl-[acp] + lipoylprotein <-> a [lipoyl-carrier protein] N6-octanoyl-L-lysine + holo-[acyl-carrier protein]  (intracellular)
   Genes: MetaCyc_GH69_1_MONOMER

36. MNXR62756_i, EC 2.3.1.-
   a [glycine-cleavage complex H protein] N6-octanoyl-L-lysine + lipoylprotein <-> a [lipoyl-carrier protein] N6-octanoyl-L-lysine + glycine cleavage system lipoyl carrier  (intracellular)

37. MNXR63990_i, EC 2.8.1.8
   2 5'-deoxyadenosine + 2 L-methionine zwitterion + a [lipoyl-carrier protein] N6-lipoyl-L-lysine <-> 2 S-adenosyl-L-methionine + a [lipoyl-carrier protein] N6-octanoyl-L-lysine + 2 hydrogen sulfide  (intracellular)
   Genes: MetaCyc_GH69_148_MONOMER

38. MNXR63877_i
   ATP + octanoate + lipoylprotein <-> diphosphate(3-) + AMP + a [lipoyl-carrier protein] N6-octanoyl-L-lysine  (intracellular)

39. Deoxynucleoside triphosphate:DNA deoxynucleotidyltransferase, EC 2.7.7.31, 2.7.7.49, 2.7.7.7
   2'-deoxyribonucleoside triphosphate + DNA <-> diphosphate(3-) + DNA  (intracellular)
   Genes: MetaCyc_GH69_4_MONOMER or MetaCyc_GH69_104_MONOMER

40. MNXR63196_i, EC 6.3.4.19
   2 H(+) + diphosphate(3-) + AMP + a [tRNAIle2]-2-lysidine34 <-> a [tRNAIle2]-cytidine34 + ATP + L-lysinium(1+)  (intracellular)
   Genes: MetaCyc_GH69_116_MONOMER

41. MNXR20784_i, EC 6.3.4.5
   H(+) + canavaninosuccinate + diphosphate(3-) + AMP <-> O-ureidohomoserine + ATP + L-aspartate(1-)  (intracellular)
   Genes: MetaCyc_GH69_105_MONOMER

42. MNXR14612_i, EC 2.7.7.48, 2.7.7.6
   diphosphate(3-) + RNA <-> RNA + ribonucleoside triphosphate  (intracellular)
   Genes: MetaCyc_GH69_53_MONOMER or MetaCyc_GH69_54_MONOMER or MetaCyc_GH69_242_MONOMER

43. MNXR17217_i, EC 2.7.7.56, 2.7.7.8
   RNA + ribonucleoside diphosphate <-> RNA + phosphate  (intracellular)
   Genes: MetaCyc_GH69_211_MONOMER

44. MNXR24017_i, EC 2.7.7.73
   diphosphate(3-) + a carboxy-adenylated-[ThiS sulfur-carrier protein] <-> a ThiS sulfur-carrier protein + ATP  (intracellular)

45. MNXR24802_i, EC 2.8.1.10
   2-iminoacetate + 1-deoxy-D-xylulose 5-phosphate(2-) + a thiocarboxy-adenylated-[ThiS-Protein] <-> a ThiS sulfur-carrier protein + 2 H2O + (R,Z)- 2-(2-carboxy-4-methylthiazol-5(2H)-ylidene)ethyl phosphate  (intracellular)

46. MNXR62757_i, EC 2.3.1.181
   holo-[acyl-carrier protein] + a [glycine-cleavage complex H protein] N6-octanoyl-L-lysine <-> an octanoyl-[acp] + glycine cleavage system lipoyl carrier  (intracellular)
   Genes: MetaCyc_GH69_1_MONOMER

47. MNXR37890_i, EC 3.1.2.14
   H(+) + cis-vaccenate + holo-[acyl-carrier protein] <-> a cis-vaccenoyl-[acp] + H2O  (intracellular)

48. MNXR23894_i
   H(+) + a cis-vaccen-2-enoyl-[acp] + NADPH <-> a cis-vaccenoyl-[acp] + NADP(+)  (intracellular)

49. MNXR3146_i, EC 1.1.1.86
   H(+) + (S)-2-hydroxy-2-ethyl-3-oxobutanoate + NADPH <-> (2R,3R)-2,3-dihydroxy-3-methylpentanoate + NADP(+)  (intracellular)
   Genes: MetaCyc_GH69_258_MONOMER

50. RXN-14014
   (4S)-4-hydroxy-2,3,4,5-tetrahydro-(2S)-dipicolinate + NADPH + H(+) <-> (S)-2,3,4,5-tetrahydrodipicolinate(2-) + NADP(+) + H2O  (intracellular)
   Genes: MetaCyc_GH69_174_MONOMER

51. RXN-14050
   1-pyrroline-3-hydroxy-5-carboxylate + NADP(+) + 2 H2O <-> NADPH + H(+) + 4-hydroxy-L-glutamate: C5H8NO5  (intracellular)
   Genes: MetaCyc_GH69_246_MONOMER

52. MNXR23892_i, EC 1.1.1.100
   H(+) + a 3-oxo-cis-vaccenoyl-[acp] + NADPH <-> a (R)-3-hydroxy-cis-vaccenoyl-[acp] + NADP(+)  (intracellular)

53. MNXR23893_i, EC 4.2.1.59
   a (R)-3-hydroxy-cis-vaccenoyl-[acp] <-> a cis-vaccen-2-enoyl-[acp] + H2O  (intracellular)

54. MNXR64196_i, EC 2.3.1.117
   H2O + (S)-2,3,4,5-tetrahydrodipicolinate(2-) + succinyl-CoA <-> CoA + L-2-succinylamino-6-oxoheptanedioate(3-)  (intracellular)
   Genes: MetaCyc_GH69_93_MONOMER

55. MNXR24112_i, EC 1.2.4.1
   H(+) + pyruvate + a [pyruvate dehydrogenase E2 protein] N6-lipoyl-L-lysine <-> CO(2) + a [pyruvate dehydrogenase E2 protein] N6-S-acetyldihydrolipoyl-L-lysine  (intracellular)
   Genes: MetaCyc_GH69_208_MONOMER or MetaCyc_GH69_250_MONOMER

56. MNXR62612_i
   Thiamine diphosphate + a [pyruvate dehydrogenase E2 protein] N6-S-acetyldihydrolipoyl-L-lysine <-> a [pyruvate dehydrogenase E2 protein] N6-lipoyl-L-lysine + 2-Hydroxyethyl-ThPP  (intracellular)
   Genes: MetaCyc_GH69_208_MONOMER or MetaCyc_GH69_250_MONOMER

57. 2-Acetolactate pyruvate-lyase (carboxylating), EC 2.2.1.6
   pyruvate + 2-Hydroxyethyl-ThPP <-> H(+) + 2-acetyllactate + Thiamine diphosphate  (intracellular)
   Genes: DMIN_02580 or DMIN_02590

58. MNXR19607_i, EC 1.2.4.2
   2 H(+) + a [2-oxoglutarate dehydrogenase E2 protein] N6-lipoyl-L-lysine + 2-oxoglutarate <-> a [2-oxoglutarate dehydrogenase E2 protein] N6-S-succinyldihydrolipoyl-L-lysine + CO(2)  (intracellular)
   Genes: MetaCyc_GH69_182_MONOMER

59. MNXR63852_i, EC 2.3.1.61
   H(+) + a [2-oxoglutarate dehydrogenase E2 protein] N6-dihydrolipoyl-L-lysine + succinyl-CoA <-> CoA + a [2-oxoglutarate dehydrogenase E2 protein] N6-S-succinyldihydrolipoyl-L-lysine  (intracellular)
   Genes: MetaCyc_GH69_183_MONOMER

60. MNXR61480_i, EC 1.2.7.3
   CO(2) + 2 reduced ferredoxin + succinyl-CoA <-> CoA + 2 oxidized ferredoxin + 2-oxoglutarate  (intracellular)
   Genes: MetaCyc_GH69_45_MONOMER or MetaCyc_GH69_155_MONOMER

61. MNXR61606_i, EC 2.6.1.57
   2-oxoglutarate + aromatic amino acid <-> L-glutamate + an aromatic oxo-acid  (intracellular)
   Genes: MetaCyc_GH69_206_MONOMER

62. Dihydrolipoamide:NAD+ oxidoreductase, EC 1.8.1.4
   H(+) + NADH(2-) + lipoamide <-> (R)-dihydrolipoamide + NAD(+)  (intracellular)
   Genes: MetaCyc_GH69_99_MONOMER or MetaCyc_GH69_178_MONOMER

63. MNXR61473_i, EC 1.8.1.4
   H(+) + NADH(2-) + a [lipoyl-carrier protein] N6-lipoyl-L-lysine <-> a [lipoyl-carrier protein] N6-dihydrolipoyl-L-lysine + NAD(+)  (intracellular)
   Genes: MetaCyc_GH69_99_MONOMER or MetaCyc_GH69_178_MONOMER

64. MNXR23378_i, EC 1.8.1.4
   H(+) + NADH(2-) + a [glycine-cleavage complex H protein] N6-lipoyl-L-lysine <-> a [glycine-cleavage complex H protein] N6-dihydrolipoyl-L-lysine + NAD(+)  (intracellular)

65. MNXR22917_i, EC 1.8.1.4
   H(+) + NADH(2-) + a [2-oxoglutarate dehydrogenase E2 protein] N6-lipoyl-L-lysine <-> a [2-oxoglutarate dehydrogenase E2 protein] N6-dihydrolipoyl-L-lysine + NAD(+)  (intracellular)

66. MNXR22349_i
   NADH(2-) + H2O <-> (6R)-6beta-hydroxy-1,4,5,6-tetrahydronicotinamide adenine dinucleotide  (intracellular)

67. MNXR22348_i
   NADH(2-) + H2O <-> (6S)-6beta-hydroxy-1,4,5,6-tetrahydronicotinamide adenine dinucleotide  (intracellular)

68. MNXR62931_i, EC 1.4.3.19
   H(+) + 2-iminoacetate + H2O <-> NH4(+) + glyoxylate  (intracellular)

69. MNXR24226_i
   H(+) + NH4(+) <-> NH4(+)  (intracellular)

70. R07641, EC 6.3.4.16, 6.3.5.5
   2 H(+) + carbamoyl phosphate(2-) + 2 ADP + phosphate <-> NH4(+) + 2 ATP + bicarbonate  (intracellular)
   Genes: MetaCyc_GH69_108_MONOMER

71. MNXR61742_i, EC 3.4.11.15, 3.4.11.20, 3.4.11.21, 3.4.11.3, 3.4.11.6, 3.4.18.1, 3.4.21.-, 3.4.21.1, 3.4.21.10, 3.4.21.100, 3.4.21.102, 3.4.21.103, 3.4.21.106, 3.4.21.107, 3.4.21.108, 3.4.21.109, 3.4.21.112, 3.4.21.117, 3.4.21.118, 3.4.21.12, 3.4.21.19, 3.4.21.2, 3.4.21.20, 3.4.21.25, 3.4.21.26, 3.4.21.3, 3.4.21.34, 3.4.21.35, 3.4.21.36, 3.4.21.37, 3.4.21.39, 3.4.21.4, 3.4.21.48, 3.4.21.49, 3.4.21.50, 3.4.21.53, 3.4.21.57, 3.4.21.59, 3.4.21.61, 3.4.21.62, 3.4.21.63, 3.4.21.64, 3.4.21.65, 3.4.21.66, 3.4.21.67, 3.4.21.70, 3.4.21.71, 3.4.21.76, 3.4.21.78, 3.4.21.79, 3.4.21.80, 3.4.21.81, 3.4.21.82, 3.4.21.90, 3.4.21.91, 3.4.21.92, 3.4.21.93, 3.4.21.94, 3.4.21.96, 3.4.21.97, 3.4.21.99, 3.4.22.1, 3.4.22.10, 3.4.22.15, 3.4.22.16, 3.4.22.2, 3.4.22.25, 3.4.22.27, 3.4.22.3, 3.4.22.30, 3.4.22.31, 3.4.22.32, 3.4.22.33, 3.4.22.34, 3.4.22.35, 3.4.22.37, 3.4.22.38, 3.4.22.39, 3.4.22.41, 3.4.22.42, 3.4.22.43, 3.4.22.44, 3.4.22.46, 3.4.22.47, 3.4.22.48, 3.4.22.50, 3.4.22.51, 3.4.22.52, 3.4.22.6, 3.4.22.67, 3.4.22.7, 3.4.22.8, 3.4.23.1, 3.4.23.12, 3.4.23.16, 3.4.23.18, 3.4.23.19, 3.4.23.2, 3.4.23.20, 3.4.23.21, 3.4.23.22, 3.4.23.23, 3.4.23.24, 3.4.23.25, 3.4.23.26, 3.4.23.28, 3.4.23.29, 3.4.23.3, 3.4.23.30, 3.4.23.31, 3.4.23.32, 3.4.23.34, 3.4.23.40, 3.4.23.41, 3.4.23.42, 3.4.23.44, 3.4.23.47, 3.4.23.49, 3.4.23.5, 3.4.24.1, 3.4.24.11, 3.4.24.12, 3.4.24.15, 3.4.24.17, 3.4.24.18, 3.4.24.20, 3.4.24.21, 3.4.24.22, 3.4.24.23, 3.4.24.24, 3.4.24.25, 3.4.24.26, 3.4.24.27, 3.4.24.28, 3.4.24.29, 3.4.24.30, 3.4.24.31, 3.4.24.33, 3.4.24.34, 3.4.24.35, 3.4.24.36, 3.4.24.37, 3.4.24.38, 3.4.24.39, 3.4.24.40, 3.4.24.41, 3.4.24.42, 3.4.24.43, 3.4.24.44, 3.4.24.45, 3.4.24.46, 3.4.24.47, 3.4.24.48, 3.4.24.49, 3.4.24.50, 3.4.24.51, 3.4.24.52, 3.4.24.53, 3.4.24.54, 3.4.24.6, 3.4.24.60, 3.4.24.61, 3.4.24.62, 3.4.24.63, 3.4.24.65, 3.4.24.66, 3.4.24.67, 3.4.24.69, 3.4.24.72, 3.4.24.73, 3.4.24.74, 3.4.24.78, 3.4.24.81, 3.4.24.83, 3.4.24.85, 3.4.25.1, 5.3.4.1
   protein polypeptide chain <-> a peptide  (intracellular)
   Genes: MetaCyc_GH69_79_MONOMER or MetaCyc_GH69_125_MONOMER

72. MNXR61786_i, EC 3.4.21.89
   H2O + a peptide with a leader sequence <-> a leader sequence + a peptide  (intracellular)
   Genes: MetaCyc_GH69_175_MONOMER

73. MNXR48354_i, EC 5.4.99.12
   a tRNA pseudouridine38-40 <-> a tRNA uridine38-40  (intracellular)
   Genes: MetaCyc_GH69_51_MONOMER or MetaCyc_GH69_52_MONOMER

74. MNXR61623_i, EC 2.8.3.9
   acetoacetate + butanoyl-CoA <-> butyrate + acetoacetyl-CoA  (intracellular)

75. MNXR22505_i, EC 4.3.2.1
   L-canavanine + fumarate(2-) <-> canavaninosuccinate  (intracellular)
   Genes: MetaCyc_GH69_248_MONOMER

76. Formyl-L-methionyl peptide amidohydrolase, EC 3.5.1.88
   H2O + formyl-L-methionyl peptide <-> H(+) + formate + methionyl peptide  (intracellular)
   Genes: MetaCyc_GH69_91_MONOMER

77. MNXR61838_i, EC 5.99.1.3
   ATP + double-stranded DNA <-> a negatively supercoiled DNA + ADP + phosphate  (intracellular)
   Genes: MetaCyc_GH69_7_MONOMER or MetaCyc_GH69_204_MONOMER

78. MNXR24160_i, EC 2.8.1.7
   L-cysteine zwitterion + an L-cysteine desulfurase <-> L-alanine zwitterion + an [L-cysteine desulfurase]-S-sulfanyl-L-cysteine  (intracellular)
   Genes: MetaCyc_GH69_123_MONOMER or MetaCyc_GH69_194_MONOMER

79. MNXR49618_i
   an L-cysteine desulfurase + S-sulfanyl-[acceptor] <-> an [L-cysteine desulfurase]-S-sulfanyl-L-cysteine + a sulfur acceptor  (intracellular)
   Genes: MetaCyc_GH69_123_MONOMER or MetaCyc_GH69_194_MONOMER

80. MNXR62633_i, EC 2.8.1.7
   H(+) + L-cysteine zwitterion + a sulfur acceptor <-> L-alanine zwitterion + S-sulfanyl-[acceptor]  (intracellular)
   Genes: MetaCyc_GH69_123_MONOMER or MetaCyc_GH69_194_MONOMER

81. MNXR49832_i, EC 2.8.1.7
   L-cysteine zwitterion + a [ThiI sulfur-carrier protein]-L-cysteine <-> a [ThiI sulfur-carrier protein]-S-sulfanylcysteine + L-alanine zwitterion  (intracellular)
   Genes: MetaCyc_GH69_123_MONOMER or MetaCyc_GH69_194_MONOMER

82. MNXR24016_i
   a ThiI sulfur-carrier protein + AMP + a thiocarboxy-adenylated-[ThiS-Protein] <-> a [ThiI sulfur-carrier protein]-S-sulfanylcysteine + a carboxy-adenylated-[ThiS sulfur-carrier protein]  (intracellular)

83. MNXR64187_i, EC 6.2.1.5
   ADP + phosphate + succinyl-CoA <-> CoA + succinate(2-) + ATP  (intracellular)
   Genes: MetaCyc_GH69_77_MONOMER or MetaCyc_GH69_150_MONOMER

84. MNXR63987_i, EC 1.17.4.-
   H2O + dADP + an oxidized NrdH glutaredoxin-like protein <-> ADP + a reduced NrdH glutaredoxin-like protein  (intracellular)

85. MNXR24365_i
   H2O + dATP + an oxidized flavodoxin <-> ATP + a reduced flavodoxin  (intracellular)

86. MNXR63856_i
   sn-glycerol 1-phosphate(2-) + a diacylglycerol prolipoprotein <-> a prolipoprotein + sn-glycerol 3-phosphate(2-)  (intracellular)
   Genes: MetaCyc_GH69_29_MONOMER

87. MNXR61799_i, EC 3.4.23.36
   a prolipoprotein + H2O <-> a cleaved lipoprotein signal peptide + lipoprotein  (intracellular)
   Genes: MetaCyc_GH69_20_MONOMER

88. MNXR61914_i, EC 1.9.3.1
   2 H2O + 4 ferricytochrome c <-> 4 a reduced c-type cytochrome + dioxygen  (intracellular)
   Genes: MetaCyc_GH69_143_MONOMER or MetaCyc_GH69_144_MONOMER

89. BIOMASS_REACTION
   glycine + L-tyrosine zwitterion + L-aspartate(1-) + L-lysinium(1+) + L-threonine zwitterion + L-isoleucine zwitterion + L-leucine zwitterion + L-valine zwitterion + L-argininium(1+) + L-asparagine zwitterion + glutamate(1-) + L-glutamine zwitterion + L-proline + L-histidine zwitterion + L-alanine zwitterion + L-serine + L-cysteine zwitterion + L-methionine zwitterion + L-phenylalanine + L-tryptophan zwitterion + AMP + GMP(3-) + CMP + UMP(2-) + dAMP + dGMP(2-) + dCMP(2-) + dTMP + glycogen + ATP -> ADP + phosphate + biomass  (biomass)